L-threonine biosynthesis in Pseudomonas moorei

Class: Amino-acid biosynthesis. Proteins placed by automatic annotation (unreviewed entries).

Sub-pathway: L-threonine from L-aspartate
Step 1 of 5: aspartate kinase (EC 2.7.2.4). Genes: SAMN04490195_4147 (A0A1H1HHP6)
  L-aspartate + ATP = 4-phospho-L-aspartate + ADP [RHEA:23776]
Step 2 of 5: aspartate-semialdehyde dehydrogenase (EC 1.2.1.11). Genes: asd (SAMN04490195_1251, A0A1H1CJT2)
  L-aspartate 4-semialdehyde + phosphate + NADP(+) = 4-phospho-L-aspartate + NADPH + H(+) [RHEA:24284]
Step 3 of 5: homoserine dehydrogenase (EC 1.1.1.3). Genes: SAMN04490195_3125 (A0A1H1G6G3), SAMN04490195_4402 (A0A1H1HQ53)
  L-homoserine + NAD(+) = L-aspartate 4-semialdehyde + NADH + H(+) [RHEA:15757]
Step 4 of 5: homoserine kinase (EC 2.7.1.39). Genes: thrB (SAMN04490195_5594, A0A1H1ILK5)
  L-homoserine + ATP = O-phospho-L-homoserine + ADP + H(+) [RHEA:13985]
Step 5 of 5: threonine synthase (EC 4.2.3.1). Genes: SAMN04490195_4401 (A0A1H1HPX7)
  O-phospho-L-homoserine + H2O = L-threonine + phosphate [RHEA:10840]
